Polypeptide chain elongation in Deinococcus detaillensis

Class: Protein biosynthesis. Proteins placed by automatic annotation (unreviewed entries).

Other members. Genes: efp (FNU79_05830, A0A553V2U8)
